Pathway: Pentose and glucuronate interconversions - Yarrowia lipolytica
KEGG pathway yli00040
Organism: Yarrowia lipolytica (Eukaryotes > Fungi > Ascomycetes > Dipodascomycetes)
Derived from the reference map by orthology, which does not show that the pathway is active here.
Class: Metabolism > Carbohydrate metabolism

Reactions
  UDP-glucose <=> UDP-glucuronate. UDP-glucose + H2O + 2 NAD+ <=> UDP-glucuronate + 2 NADH + 2 H+ (R00286, EC 1.1.1.22). Catalysed by UDPglucose 6-dehydrogenase: YALI0D02321g.
  Xylitol <=> D-Xylulose. Xylitol + NAD+ <=> D-Xylulose + NADH + H+ (R01896, EC 1.1.1.9). Catalysed by D-xylulose reductase: YALI0E12463g.
  D-Xylulose <=> D-Xylulose 5-phosphate. ATP + D-Xylulose <=> ADP + D-Xylulose 5-phosphate (R01639, EC 2.7.1.17). Catalysed by xylulokinase: YALI0F10923g.
  D-Glucose 1-phosphate => UDP-glucose. UTP + D-Glucose 1-phosphate <=> Diphosphate + UDP-glucose (R00289, EC 2.7.7.9). Catalysed by UTP--glucose-1-phosphate uridylyltransferase: YALI0A02310g.
  Xylitol <=> D-Xylose. Xylitol + NADP+ <=> D-Xylose + NADPH + H+ (R01431, EC 1.1.1.307, 1.1.1.431). Catalysed by D-xylose reductase: YALI0D07634g.
  D-Xylose => Xylitol. Xylitol + NAD+ <=> D-Xylose + NADH + H+ (R09477, EC 1.1.1.307, 1.1.1.430). Catalysed by D-xylose reductase: YALI0D07634g.
  D-Ribulose 5-phosphate <=> D-Xylulose 5-phosphate (R01529, EC 5.1.3.1). Catalysed by ribulose-phosphate 3-epimerase: YALI0C11880g.
  D-Ribulose <=> D-Ribulose 5-phosphate. ATP + D-Ribulose <=> ADP + D-Ribulose 5-phosphate (R01526, EC 2.7.1.47). Catalysed by D-ribulokinase: YALI0D15114g.
  L-Arabitol <=> L-Arabinose. L-Arabitol + NAD+ <=> L-Arabinose + NADH + H+ (R01758, EC 1.1.1.-). Catalysed by L-arabinose reductase: YALI0F18590g.
  D-Arabitol <=> D-Ribulose. D-Arabitol + NAD+ <=> D-Ribulose + NADH + H+ (R07134, EC 1.1.1.250). Catalysed by D-arabinitol 2-dehydrogenase: YALI0F02211g.
